Glycine and Serine Metabolism in Bacillus bataviensis LMG 21833
Subsystem of EMBL GEMs Bacillus bataviensis LMG 21833, a genome-scale metabolic model of Bacillus bataviensis LMG 21833. It holds 7 reactions and 11 genes.
The model file names no subsystems; reactions are grouped by the subsystem or pathway that their identifiers have in BiGG, VMH, KEGG or MetaCyc, so a group may be only a fragment of its pathway.

1. Alanine glyoxylate aminotransferase  irreversible (AGTi), EC 2.6.1.44
   L-Alanine + Glyoxylate <-> Glycine + Pyruvate  (cytosol)
   Genes: WP_007084191.1

2. Glycine hydroxymethyltransferase, reversible (GHMT2r), EC 2.1.2.1
   L-Serine + 5,6,7,8-Tetrahydrofolate <-> Glycine + H2O + 5,10-Methylenetetrahydrofolate  (cytosol)
   Genes: WP_087946602.1

3. Glycine C-acetyltransferase (GLYAT), EC 2.3.1.37
   Acetyl-CoA + Glycine <-> L-2-Amino-3-oxobutanoate + CoA  (cytosol)
   Genes: WP_007087049.1

4. Phosphoglycerate dehydrogenase (PGCD), EC 1.1.1.95
   3-Phospho-D-glycerate + NAD+ -> 3-Phosphohydroxypyruvate + H+ + NADH  (cytosol)
   Genes: WP_007083187.1 or WP_007084995.1 or WP_007085571.1 or WP_007087703.1

5. Phosphoserine transaminase (PSERT), EC 2.6.1.52
   3-Phosphohydroxypyruvate + L-Glutamate -> 2-Oxoglutarate + O-Phospho-L-serine  (cytosol)
   Genes: WP_007084038.1

6. D-serine deaminase (SERD_D), EC 4.3.1.18
   D-Serine -> Ammonium + Pyruvate  (cytosol)
   Genes: WP_007084424.1

7. L-serine deaminase (SERD_L), EC 4.3.1.19
   L-Serine -> Ammonium + Pyruvate  (cytosol)
   Genes: WP_007087762.1 and WP_007087763.1

Genes: WP_007084191.1, WP_087946602.1, WP_007087049.1, WP_007083187.1, WP_007084995.1, WP_007085571.1, WP_007087703.1, WP_007084038.1, WP_007084424.1, WP_007087762.1, WP_007087763.1